CDP-diacylglycerol biosynthesis in Jiangella ureilytica

Class: Phospholipid metabolism. Proteins placed by automatic annotation (unreviewed entries).

Sub-pathway: CDP-diacylglycerol from sn-glycerol 3-phosphate
Step 3 of 3: phosphatidate cytidylyltransferase (EC 2.7.7.41). Genes: E1212_00425 (A0A4R4S5T9)
  a 1,2-diacyl-sn-glycero-3-phosphate + CTP + H(+) = a CDP-1,2-diacyl-sn-glycerol + diphosphate [RHEA:16229]
